Organism: Cnuibacter physcomitrellae. Proteins placed by automatic annotation (unreviewed entries).

Sub-pathway: L-serine from 3-phospho-D-glycerate
Step 1 of 3: phosphoglycerate dehydrogenase (EC 1.1.1.95); 2-oxoglutarate reductase (EC 1.1.1.399). Genes: B5808_12425 (A0A1X9LNS8)
  (2R)-3-phosphoglycerate + NAD(+) = 3-phosphooxypyruvate + NADH + H(+) [RHEA:12641]
  (R)-2-hydroxyglutarate + NAD(+) = 2-oxoglutarate + NADH + H(+) [RHEA:49612]
Step 2 of 3: phosphoserine transaminase (EC 2.6.1.52). Genes: B5808_05460 (A0A1X9LJS0)
  O-phospho-L-serine + 2-oxoglutarate = 3-phosphooxypyruvate + L-glutamate [RHEA:14329]
  4-(phosphooxy)-L-threonine + 2-oxoglutarate = (R)-3-hydroxy-2-oxo-4-phosphooxybutanoate + L-glutamate [RHEA:16573]
Step 3 of 3: phosphoserine phosphatase (EC 3.1.3.3). Genes: B5808_08975 (A0A1X9LJF6)
  O-phospho-D-serine + H2O = D-serine + phosphate [RHEA:24873]
  O-phospho-L-serine + H2O = L-serine + phosphate [RHEA:21208]

Pathway: L-serine biosynthesis (amino-acid biosynthesis) in Cnuibacter physcomitrellae.
